Organism: Glycine max
Source: MapMan bin assignment (PLAZA 5.0)

Regulator (2):
LOC100776034, LOC100819905

Co-regulator (2):
LOC100785931, LOC100784271

BHLH-Ib-class regulator (3):
- BHLH300 (bHLH transcription factor bHLH300)
- BHLH320 (bHLH transcription factor bHLH320)
- Glyma.19G132500

MapMan bin: Nutrient uptake > metal homeostasis > copper > regulation
Identifier: 25.4.3.1
Parent bin: Nutrient uptake > metal homeostasis > copper
Child terms with annotated genes: Nutrient uptake > metal homeostasis > copper > regulation > copper homeostasis regulator (SPL7) (2); Nutrient uptake > metal homeostasis > copper > regulation > copper homeostasis co-regulator (KIN17) (2); Nutrient uptake > metal homeostasis > copper > regulation > bHLH-Ib-class iron/copper homeostasis regulator (3)
